Predicted complex BRD1-BRPF1-BRPF3-ING4 and others
Organism: Homo sapiens
Complex Portal accession: CPX-13881

Components:
1. KAT7 (Histone acetyltransferase KAT7, UniProt O95251)
2. BRD1 (Bromodomain-containing protein 1, UniProt O95696)
3. BRPF1 (Peregrin, UniProt P55201)
4. JADE1 (Protein Jade-1, UniProt Q6IE81)
5. ING5 (Inhibitor of growth protein 5, UniProt Q8WYH8)
6. JADE3 (Protein Jade-3, UniProt Q92613)
7. KAT6A (Histone acetyltransferase KAT6A, UniProt Q92794)
8. MEAF6 (Chromatin modification-related protein MEAF6, UniProt Q9HAF1)
9. JADE2 (E3 ubiquitin-protein ligase Jade-2, UniProt Q9NQC1)
10. BRPF3 (Bromodomain and PHD finger-containing protein 3, UniProt Q9ULD4)
11. ING4 (Inhibitor of growth protein 4, UniProt Q9UNL4)

hu.MAP: huMAP3_08842.1
Evidence: machine learning method evidence used in automatic assertion (ECO:0008004)